Glycine, serine and threonine metabolism in halophilic archaeon DL31
Subsystem of KBase model GCF_000224475.1, a genome-scale metabolic model of halophilic archaeon DL31. It holds 19 reactions and 33 genes.
The model file names no subsystems; reactions are grouped by the subsystem or pathway that their identifiers have in BiGG, VMH, KEGG or MetaCyc, so a group may be only a fragment of its pathway.

1. ATP:L-aspartate 4-phosphotransferase (rxn00337_c0), EC 2.7.2.4
   ATP + L-Aspartate ⇌ ADP + 4-Phospho-L-aspartate  (cytosol)
   Genes: HALAR_RS12465

2. L-Aspartate-4-semialdehyde:NADP+ oxidoreductase (phosphorylating) (rxn01643_c0), EC 1.2.1.11
   NADPH + H+ + 4-Phospho-L-aspartate → NADP + Phosphate + L-Aspartate4-semialdehyde  (cytosol)
   Genes: HALAR_RS05255

3. L-Homoserine:NAD+ oxidoreductase (rxn01301_c0), EC 1.1.1.3
   NAD + L-Homoserine ⇌ NADH + H+ + L-Aspartate4-semialdehyde  (cytosol)
   Genes: HALAR_RS01035

4. L-Homoserine:NADP+ oxidoreductase (rxn01302_c0), EC 1.1.1.3
   NADP + L-Homoserine ⇌ NADPH + H+ + L-Aspartate4-semialdehyde  (cytosol)
   Genes: HALAR_RS01035

5. ATP:(R)-glycerate 3-phosphotransferase (rxn01102_c0), EC 2.7.1.31
   ATP + Glycerate ⇌ ADP + H+ + 3-Phosphoglycerate  (cytosol)
   Genes: HALAR_RS03675

6. 3-Phospho-D-glycerate:NAD+ 2-oxidoreductase (rxn01101_c0), EC 1.1.1.95
   NAD + 3-Phosphoglycerate ⇌ NADH + H+ + 3-Phosphonooxypyruvate  (cytosol)
   Genes: HALAR_RS04875 and HALAR_RS09975 and HALAR_RS04955 and HALAR_RS05260 and HALAR_RS15915 and HALAR_RS02295

7. Sarcosine:oxygen oxidoreductase (demethylating) (rxn00433_c0), EC 1.5.3.1
   H2O + O2 + Sarcosine → H2O2 + Glycine + Formaldehyde  (cytosol)
   Genes: HALAR_RS03645

8. 5,10-Methylenetetrahydrofolate:glycine hydroxymethyltransferase (rxn00692_c0), EC 2.1.2.1
   H2O + Glycine + 5-10-Methylenetetrahydrofolate ⇌ L-Serine + Tetrahydrofolate  (cytosol)
   Genes: HALAR_RS04830

9. L-Serine:pyruvate aminotransferase (rxn00422_c0), EC 2.6.1.51
   Pyruvate + L-Serine ⇌ L-Alanine + Hydroxypyruvate  (cytosol)
   Genes: HALAR_RS04375

10. L-serine hydro-lyase [adding 1-C-(indol-3-yl)glycerol 3-phosphate; L-tryptophan and glyceraldehyde-3-phosphate-forming] (rxn01964_c0), EC 4.2.1.20
   L-Serine + Indoleglycerol phosphate → H2O + L-Tryptophan + Glyceraldehyde3-phosphate  (cytosol)
   Genes: HALAR_RS11865 and HALAR_RS11860

11. S-aminomethyldihydrolipoylprotein:(6S)-tetrahydrofolate aminomethyltransferase (ammonia-forming) (rxn06600_c0), EC 2.1.2.10
   Tetrahydrofolate + S-Aminomethyldihydrolipoylprotein → NH3 + 5-10-Methylenetetrahydrofolate + Dihydrolipolprotein  (cytosol)
   Genes: HALAR_RS06550 and HALAR_RS06555

12. dihydrolipoylprotein:NAD+ oxidoreductase (rxn06493_c0), EC 1.8.1.4
   NAD + Dihydrolipolprotein ⇌ NADH + H+ + Lipoylprotein  (cytosol)
   Genes: HALAR_RS02170 or HALAR_RS06555 or (HALAR_RS06560 and HALAR_RS06555 and HALAR_RS06565)

13. glycine:lipoylprotein oxidoreductase (decarboxylating and acceptor-aminomethylating) (rxn06377_c0), EC 1.4.4.2
   Glycine + H+ + Lipoylprotein → CO2 + S-Aminomethyldihydrolipoylprotein  (cytosol)
   Genes: HALAR_RS06565 or HALAR_RS06560

14. L-threonine acetaldehyde-lyase (glycine-forming) (rxn00541_c0), EC 4.1.2.5
   L-Threonine ⇌ Glycine + Acetaldehyde  (cytosol)
   Genes: HALAR_RS12965

15. ATP:L-homoserine O-phosphotransferase (rxn01300_c0), EC 2.7.1.39
   ATP + L-Homoserine ⇌ ADP + H+ + O-Phospho-L-homoserine  (cytosol)
   Genes: HALAR_RS10170

16. O-phospho-L-homoserine phosphate-lyase (adding water;L-threonine-forming) (rxn01069_c0), EC 4.2.3.1, 4.2.99.2
   H2O + O-Phospho-L-homoserine → Phosphate + L-Threonine  (cytosol)
   Genes: HALAR_RS11310 and HALAR_RS13020 and HALAR_RS05680 and HALAR_RS11360 and HALAR_RS12750 and HALAR_RS14015

17. L-threonine ammonia-lyase (2-oxobutanoate-forming) (rxn00737_c0), EC 4.3.1.19
   L-Threonine → NH3 + 2-Oxobutyrate  (cytosol)
   Genes: HALAR_RS11970 and HALAR_RS09280

18. O-phospho-L-serine phosphohydrolase (rxn00420_c0), EC 3.1.3.3
   H2O + phosphoserine → Phosphate + L-Serine  (cytosol)
   Genes: HALAR_RS00710 and HALAR_RS02290

19. L-cystathionine cysteine-lyase (deaminating; 2-oxobutanoate-forming) (rxn00742_c0), EC 4.4.1.1
   H2O + Cystathionine → NH3 + L-Cysteine + 2-Oxobutyrate  (cytosol)
   Genes: HALAR_RS05355